L-proline degradation into L-glutamate in Allosphingosinicella deserti

Class: Amino-acid degradation. Proteins placed by automatic annotation (unreviewed entries).

Sub-pathway: L-glutamate from L-proline
Step 2 of 2: L-glutamate gamma-semialdehyde dehydrogenase (EC 1.2.1.88); proline dehydrogenase (EC 1.5.5.2). Genes: C7I55_15530 (A0A2P7QLB6)
  L-glutamate 5-semialdehyde + NAD(+) + H2O = L-glutamate + NADH + 2 H(+) [RHEA:30235]
  L-proline + a quinone = (S)-1-pyrroline-5-carboxylate + a quinol + H(+) [RHEA:23784]
